Subunit: GNGT1
Organism: Homo sapiens

Predicted complexes listed under this subunit:
1. GNAZ, GNGT1, GNA12 [hu.MAP3]